FAD biosynthesis in Pseudohaliea rubra DSM 19751

Class: Cofactor biosynthesis. Proteins placed by automatic annotation (unreviewed entries).

Sub-pathway: FAD from FMN
Step 1 of 1: FAD synthase (EC 2.7.7.2); riboflavin kinase (EC 2.7.1.26). Genes: HRUBRA_01676 (A0A095WYP0)
  FMN + ATP + H(+) = FAD + diphosphate [RHEA:17237]
  riboflavin + ATP = FMN + ADP + H(+) [RHEA:14357]
